# Phenylalanine, tyrosine and tryptophan biosynthesis - Sutcliffiella horikoshii
KEGG pathway bhk00400
Organism: Sutcliffiella horikoshii (Prokaryotes > Bacteria > Bacilli > Sutcliffiella)
The steps and any description are KEGG's general ones. This genome's genes are matched to them by orthology.
Class: Metabolism > Amino acid metabolism

[Shikimate pathway, phosphoenolpyruvate + erythrose-4P => chorismate (module M00022, complete in this genome)]
Step 1: Phosphoenolpyruvate + D-Erythrose 4-phosphate => 2-Dehydro-3-deoxy-D-arabino-heptonate 7-phosphate. Phosphoenolpyruvate + D-Erythrose 4-phosphate + H2O <=> 2-Dehydro-3-deoxy-D-arabino-heptonate 7-phosphate + Orthophosphate (R01826, EC 2.5.1.54). Catalysed by 3-deoxy-7-phosphoheptulonate synthase / chorismate mutase: B4U37_17020.
Step 2: 2-Dehydro-3-deoxy-D-arabino-heptonate 7-phosphate => 3-Dehydroquinate. 2-Dehydro-3-deoxy-D-arabino-heptonate 7-phosphate <=> 3-Dehydroquinate + Orthophosphate (R03083, EC 4.2.3.4). Catalysed by 3-dehydroquinate synthase: B4U37_12800.
Step 3: 3-Dehydroquinate <=> 3-Dehydroshikimate. 3-Dehydroquinate <=> 3-Dehydroshikimate + H2O (R03084, EC 4.2.1.10). Catalysed by 3-dehydroquinate dehydratase II: B4U37_14550.
Step 4: 3-Dehydroshikimate <=> Shikimate. Shikimate + NADP+ <=> 3-Dehydroshikimate + NADPH + H+ (R02413, EC 1.1.1.25). Catalysed by shikimate dehydrogenase: B4U37_15460.
Step 5: Shikimate => Shikimate 3-phosphate. ATP + Shikimate <=> ADP + Shikimate 3-phosphate (R02412, EC 2.7.1.71). Catalysed by shikimate kinase: B4U37_14720.
Step 6: Shikimate 3-phosphate <=> 5-O-(1-Carboxyvinyl)-3-phosphoshikimate. Phosphoenolpyruvate + Shikimate 3-phosphate <=> Orthophosphate + 5-O-(1-Carboxyvinyl)-3-phosphoshikimate (R03460, EC 2.5.1.19). Catalysed by 3-phosphoshikimate 1-carboxyvinyltransferase: B4U37_12750.
Step 7: 5-O-(1-Carboxyvinyl)-3-phosphoshikimate => Chorismate. 5-O-(1-Carboxyvinyl)-3-phosphoshikimate <=> Chorismate + Orthophosphate (R01714, EC 4.2.3.5). Catalysed by chorismate synthase: B4U37_12805.

[Tryptophan biosynthesis, chorismate => tryptophan (module M00023, partly present)]
Step 1: Chorismate => Anthranilate. Chorismate + Ammonia <=> Anthranilate + Pyruvate + H2O (R00985, EC 4.1.3.27). Catalysed by anthranilate synthase component I: B4U37_12790. Alternatively: Chorismate + L-Glutamine <=> Anthranilate + Pyruvate + L-Glutamate (R00986, EC 4.1.3.27). Catalysed by anthranilate synthase component I: B4U37_12790.
Step 2: Anthranilate <=> N-(5-Phospho-D-ribosyl)anthranilate. N-(5-Phospho-D-ribosyl)anthranilate + Diphosphate <=> Anthranilate + 5-Phospho-alpha-D-ribose 1-diphosphate (R01073, EC 2.4.2.18). Catalysed by anthranilate phosphoribosyltransferase: B4U37_12785.
Step 3: N-(5-Phospho-D-ribosyl)anthranilate <=> 1-(2-Carboxyphenylamino)-1-deoxy-D-ribulose 5-phosphate (R03509, EC 5.3.1.24). Catalysed by phosphoribosylanthranilate isomerase: B4U37_12775.
Step 4: 1-(2-Carboxyphenylamino)-1-deoxy-D-ribulose 5-phosphate <=> Indoleglycerol phosphate. 1-(2-Carboxyphenylamino)-1-deoxy-D-ribulose 5-phosphate <=> Indoleglycerol phosphate + CO2 + H2O (R03508, EC 4.1.1.48). Catalysed by indole-3-glycerol phosphate synthase: B4U37_12780.
Step 5: Indoleglycerol phosphate <=> L-Tryptophan. L-Serine + Indoleglycerol phosphate <=> L-Tryptophan + D-Glyceraldehyde 3-phosphate + H2O (R02722, EC 4.2.1.20). Catalysed by tryptophan synthase alpha chain: B4U37_12765; tryptophan synthase beta chain: B4U37_12770.

[Phenylalanine biosynthesis, chorismate => phenylpyruvate => phenylalanine (module M00024, partly present)]
Step 1: Chorismate <=> Prephenate (R01715, EC 5.4.99.5). Catalysed by chorismate mutase: B4U37_12795; chorismate mutase: B4U37_15925; 3-deoxy-7-phosphoheptulonate synthase / chorismate mutase: B4U37_17020.
Step 2: Prephenate => Phenylpyruvate. Prephenate <=> Phenylpyruvate + H2O + CO2 (R01373, EC 4.2.1.51). Catalysed by prephenate dehydratase: B4U37_15920.
Step 3: Phenylpyruvate <=> L-Phenylalanine. L-Phenylalanine + 2-Oxoglutarate <=> Phenylpyruvate + L-Glutamate (R00694, EC 2.6.1.1, 2.6.1.9). Catalysed by aspartate aminotransferase: B4U37_12620; histidinol-phosphate aminotransferase: B4U37_12760, B4U37_11695.

[Tyrosine biosynthesis, chorismate => HPP => tyrosine (module M00025, partly present)]
Step 1: Chorismate <=> Prephenate. Reaction R01715 (B4U37_12795, B4U37_15925, B4U37_17020), as in step 1 of module M00024.
Step 2: Prephenate <=> 3-(4-Hydroxyphenyl)pyruvate. Prephenate + NAD+ <=> 3-(4-Hydroxyphenyl)pyruvate + CO2 + NADH + H+ (R01728, EC 1.3.1.12). Catalysed by prephenate dehydrogenase: B4U37_12755.
Step 3: 3-(4-Hydroxyphenyl)pyruvate <=> L-Tyrosine. L-Tyrosine + 2-Oxoglutarate <=> 3-(4-Hydroxyphenyl)pyruvate + L-Glutamate (R00734, EC 2.6.1.1, 2.6.1.9). Catalysed by aspartate aminotransferase: B4U37_12620; histidinol-phosphate aminotransferase: B4U37_12760, B4U37_11695.

[Further reactions]
- L-Arogenate => L-Phenylalanine. L-Arogenate <=> L-Phenylalanine + H2O + CO2 (R00691, EC 4.2.1.51). Catalysed by prephenate dehydratase: B4U37_15920.
- Indoleglycerol phosphate <=> Indole. Indoleglycerol phosphate <=> Indole + D-Glyceraldehyde 3-phosphate (R02340, EC 4.2.1.20). Catalysed by tryptophan synthase alpha chain: B4U37_12765; tryptophan synthase beta chain: B4U37_12770.
- Indole => L-Tryptophan. L-Serine + Indole <=> L-Tryptophan + H2O (R00674, EC 4.2.1.20). Catalysed by tryptophan synthase alpha chain: B4U37_12765; tryptophan synthase beta chain: B4U37_12770.
- L-Phenylalanine <=> Phenylpyruvate. L-Phenylalanine + H2O + NAD+ <=> Phenylpyruvate + Ammonia + NADH + H+ (R00688, EC 1.4.1.20). Catalysed by phenylalanine dehydrogenase: B4U37_11725.
- 3-(4-Hydroxyphenyl)pyruvate <=> L-Tyrosine. L-Tyrosine + H2O + NAD+ <=> 3-(4-Hydroxyphenyl)pyruvate + Ammonia + NADH + H+ (R09830, EC 1.4.1.20). Catalysed by phenylalanine dehydrogenase: B4U37_11725.

[Modules complete in this genome]
- Shikimate pathway, phosphoenolpyruvate + erythrose-4P => chorismate (M00022)
